S-adenosyl-L-methionine biosynthesis in Solidesulfovibrio aerotolerans

Class: Amino-acid biosynthesis. Proteins placed by automatic annotation (unreviewed entries).

Sub-pathway: S-adenosyl-L-methionine from L-methionine
Step 1 of 1: methionine adenosyltransferase (EC 2.5.1.6). Genes: metK (GTA51_17345, A0A7C9IMV2)
  L-methionine + ATP + H2O = S-adenosyl-L-methionine + phosphate + diphosphate [RHEA:21080]
